Toluene degradation - Bradyrhizobium betae
KEGG pathway bbet00623
Organism: Bradyrhizobium betae (Prokaryotes > Bacteria > Alphaproteobacteria > Bradyrhizobium)
Genes are placed on KEGG's reference pathway by orthology. The organism may not use every step.
Class: Metabolism > Xenobiotics biodegradation and metabolism

Reactions
- Benzyl alcohol => Benzaldehyde. Benzyl alcohol + NAD+ <=> Benzaldehyde + NADH + H+ (R01763, EC 1.1.1.90). Catalysed by aryl-alcohol dehydrogenase: F8237_17790.
- 3-Cresol => 2,3-Dihydroxytoluene. 3-Cresol + Oxygen + NADPH + H+ <=> 2,3-Dihydroxytoluene + NADP+ + H2O (R03566, EC 1.14.13.7). Catalysed by phenol 2-monooxygenase (NADPH): F8237_00545.
- 4-Methylcatechol => 3-Methyl-cis,cis-hexadienedioate. 4-Methylcatechol + Oxygen <=> 3-Methyl-cis,cis-hexadienedioate (R05299, EC 1.13.11.1). Catalysed by catechol 1,2-dioxygenase: F8237_17730.
- 3-Methyl-cis,cis-hexadienedioate => 4-Methylmuconolactone. 4-Methylmuconolactone <=> 3-Methyl-cis,cis-hexadienedioate (R05300, EC 5.5.1.1). Catalysed by muconate cycloisomerase: F8237_12550, F8237_17720.
- 3-Methyl-cis,cis-hexadienedioate <=> 3-Methylmuconolactone (R09229, EC 5.5.1.1). Catalysed by muconate cycloisomerase: F8237_12550, F8237_17720.
- 3-Chloro-2-methyldienelactone => 3-Chloro-2-methylmaleylacetate. 3-Chloro-2-methyldienelactone + H2O <=> 3-Chloro-2-methylmaleylacetate (R09220, EC 3.1.1.45). Catalysed by carboxymethylenebutenolidase: F8237_22490.
- 2-Chloro-5-methyl-cis-dienelactone => 2-Chloro-5-methylmaleylacetate. 2-Chloro-5-methyl-cis-dienelactone + H2O <=> 2-Chloro-5-methylmaleylacetate (R09222, EC 3.1.1.45). Catalysed by carboxymethylenebutenolidase: F8237_22490.
- 2-Chloro-5-methylmaleylacetate => 5-Methylmaleylacetate. 2-Chloro-5-methylmaleylacetate + NADH + H+ <=> 5-Methylmaleylacetate + NAD+ + Hydrochloric acid (R09223, EC 1.3.1.32). Catalysed by maleylacetate reductase: F8237_03670, F8237_13405, F8237_35240.
- 5-Methylmaleylacetate => 2-Methyl-3-oxoadipate. 5-Methylmaleylacetate + NADH + H+ <=> 2-Methyl-3-oxoadipate + NAD+ (R09224, EC 1.3.1.32). Catalysed by maleylacetate reductase: F8237_03670, F8237_13405, F8237_35240.
